Molybdopterin biosynthesis in Methylobacterium radiodurans

Class: Cofactor biosynthesis. Proteins placed by automatic annotation (unreviewed entries).

Member: molybdopterin synthase (EC 2.8.1.12). Genes: DK427_02250 (A0A2U8VM48)
  2 [molybdopterin-synthase sulfur-carrier protein]-C-terminal-Gly-aminoethanethioate + cyclic pyranopterin phosphate + H2O = molybdopterin + 2 [molybdopterin-synthase sulfur-carrier protein]-C-terminal Gly-Gly + 2 H(+) [RHEA:26333]
Member: molybdopterin molybdotransferase (EC 2.10.1.1). Genes: DK427_05635 (A0A2U8VNK8), DK427_24430 (A0A2U8VYF6), DK427_24440 (A0A2U8VZ04), DK427_24425 (A0A2U8W0M7)
  adenylyl-molybdopterin + molybdate = Mo-molybdopterin + AMP + H(+) [RHEA:35047]
Member: GTP 3',8-cyclase (EC 4.1.99.22). Genes: moaA (DK427_00225, A0A2U8VLT2)
  GTP + AH2 + S-adenosyl-L-methionine = (8S)-3',8-cyclo-7,8-dihydroguanosine 5'-triphosphate + 5'-deoxyadenosine + L-methionine + A + H(+) [RHEA:49576]
Member: cyclic pyranopterin monophosphate synthase (EC 4.6.1.17). Genes: moaC (DK427_05640, A0A2U8VNZ8)
  (8S)-3',8-cyclo-7,8-dihydroguanosine 5'-triphosphate = cyclic pyranopterin phosphate + diphosphate [RHEA:49580]
Other members. Genes: DK427_09975 (A0A2U8VQQ0), moaB (DK427_15485, A0A2U8VT66)
